# Ribosome biogenesis in eukaryotes - Dactylosporangium vinaceum NRRL B-16297
KEGG pathway dvc03008
Organism: Dactylosporangium vinaceum NRRL B-16297 (Prokaryotes > Bacteria > Actinomycetota > Dactylosporangium)
Derived from the reference map by orthology, which does not show that the pathway is active here.
Class: Genetic Information Processing > Translation

Genes:
  orn (Dvina_47995): oligoribonuclease [K13288; EC 3.1.-.-]
  Dvina_10345: phosphotransferase [K07178; EC 2.7.11.1]
